# Cardiac muscle contraction - Gavia stellata (red-throated loon)
KEGG pathway gste04260
Organism: Gavia stellata (red-throated loon) (Eukaryotes > Animals > Birds > other Neoaves)
Derived from the reference map by orthology, which does not show that the pathway is active here.
Only part of this genome's gene assignments is listed here.
Class: Organismal Systems > Circulatory system

Interactions and regulation (reference wiring, genes placed by orthology)
The complex of 104258245 [TRDN] + 104257149 [ASPH] binds CASQ2.
Calcium cation binds TNNC1.
TNNC1 binds TNNT2.
TNNT2 binds TPM1/TPM3/TPM4.
TPM1/TPM3/TPM4 binds ACTC1/104259123 [ACTC1].
ACTC1/104259123 [ACTC1] binds MYL2/MYL3/MYL4.
Calcium cation dissociates from TNNC1.
TNNT2 binds TNNC1.
ACTC1/104259123 [ACTC1] dissociates from MYL2/MYL3/MYL4.

Genes
104261545: ubiquinol-cytochrome c reductase iron-sulfur subunit [K00411; EC 7.1.1.8]
CYTB (3416058): ubiquinol-cytochrome c reductase cytochrome b subunit [K00412]
104262197: ubiquinol-cytochrome c reductase core subunit 1 [K00414]
104260154: ubiquinol-cytochrome c reductase core subunit 2 [K00415]
104252709: ubiquinol-cytochrome c reductase subunit 7 [K00417]
104260446: ubiquinol-cytochrome c reductase subunit 8 [K00418]
104257149: aspartate beta-hydroxylase [K00476; EC 1.14.11.16]
ATP1A1 (104258531): sodium/potassium-transporting ATPase subunit alpha-1 [K01539; EC 7.2.2.13]
ATP1B4 (104256788): sodium/potassium-transporting ATPase subunit beta [K01540]
ATP1B3 (104262314): sodium/potassium-transporting ATPase subunit beta [K01540]
ATP1B1 (104262562): sodium/potassium-transporting ATPase subunit beta [K01540]
COX1 (3416062): cytochrome c oxidase subunit 1 [K02256; EC 7.1.1.9]
COX2 (3416063): cytochrome c oxidase subunit 2 [K02261]
COX3 (3416066): cytochrome c oxidase subunit 3 [K02262]
104264625: cytochrome c oxidase subunit 4 [K02263]
104250320: cytochrome c oxidase subunit 5a [K02264]
104264365: cytochrome c oxidase subunit 6a [K02266]
104257252: cytochrome c oxidase subunit 6c [K02268]
104261961: cytochrome c oxidase subunit 7b [K02271]
104254253: cytochrome c oxidase subunit 7c [K02272]
CACNA1D (104264662): voltage-dependent calcium channel L type alpha-1D [K04851]
CACNA1S (104264447): voltage-dependent calcium channel L type alpha-1S [K04857]
CACNA2D4 (104264375): voltage-dependent calcium channel alpha-2/delta-4 [K04861]
CACNB2 (104261033): voltage-dependent calcium channel beta-2 [K04863]
CACNB4 (104255451): voltage-dependent calcium channel beta-4 [K04865]
CACNG1 (104257291): voltage-dependent calcium channel gamma-1 [K04866]
CACNG4 (104257292): voltage-dependent calcium channel gamma-4 [K04869]
CACNG5 (104260242): voltage-dependent calcium channel gamma-5 [K04870]
SLC9A1 (104261938): solute carrier family 9 (sodium/hydrogen exchanger), member 1 [K05742]
SLC8A3 (104250704): solute carrier family 8 (sodium/calcium exchanger) [K05849]
SLC8A1 (104263775): solute carrier family 8 (sodium/calcium exchanger) [K05849]
ATP2A2 (104261071): P-type Ca2+ transporter type 2A [K05853; EC 7.2.2.10]
TNNC1 (104260022): troponin C, slow skeletal and cardiac muscles [K05865]
TPM3 (104261487): tropomyosin alpha-3 chain isoform X1 [K09290]
MYL2 (104252284): myosin regulatory light chain 2A, cardiac muscle isoform-like [K10351]
TPM1 (104252780): tropomyosin alpha-3 chain-like [K10373]
TPM4 (104262858): tropomyosin alpha-1 chain-like [K10375]
SLC9A6 (104259041): solute carrier family 9 (sodium/hydrogen exchanger), member 6/7 [K12041]
TNNT2 (104255232): LOW QUALITY PROTEIN: troponin T, cardiac muscle [K12045]
ACTC1 (104251775): actin, alpha cardiac muscle 1 [K12314]
104259123: actin, alpha skeletal muscle B-like isoform X1 [K12314]
MYL3 (104254004): myosin light chain 3 [K12749]
MYL4 (104252401): myosin light chain, embryonic [K12750]
CASQ2 (104251351): calsequestrin 2 [K23445]
104258245: triadin [K23449]
